UDP-N-acetyl-alpha-D-glucosamine biosynthesis in Streptomyces marianii

Class: Nucleotide-sugar biosynthesis. Proteins placed by automatic annotation (unreviewed entries).

Sub-pathway: UDP-N-acetyl-alpha-D-glucosamine from N-acetyl-alpha-D-glucosamine 1-phosphate
Step 1 of 1: UDP-N-acetylglucosamine diphosphorylase (EC 2.7.7.23); glucosamine-1-phosphate N-acetyltransferase (EC 2.3.1.157). Genes: glmU (FEF34_22725, A0A5R9E602)
  N-acetyl-alpha-D-glucosamine 1-phosphate + UTP + H(+) = UDP-N-acetyl-alpha-D-glucosamine + diphosphate [RHEA:13509]
  alpha-D-glucosamine 1-phosphate + acetyl-CoA = N-acetyl-alpha-D-glucosamine 1-phosphate + CoA + H(+) [RHEA:13725]
